Lipoprotein biosynthesis (diacylglyceryl transfer) in Parafannyhessea umbonata

Class: Protein modification. Proteins placed by automatic annotation (unreviewed entries).

Member: phosphatidylglycerol--prolipoprotein diacylglyceryl transferase (EC 2.5.1.145). Genes: lgt (SAMN04487824_11920, A0A1G6MAX3)
  L-cysteinyl-[prolipoprotein] + a 1,2-diacyl-sn-glycero-3-phospho-(1'-sn-glycerol) = an S-1,2-diacyl-sn-glyceryl-L-cysteinyl-[prolipoprotein] + sn-glycerol 1-phosphate + H(+) [RHEA:56712]
